Carbohydrate-active enzymes of one genome, by CAZy family (locus or protein name [GenBank protein]).
Glycoside Hydrolases (GH) in 14 proteins; GlycosylTransferases (GT) in 19 proteins; Carbohydrate Esterases (CE) in 3 proteins; Carbohydrate-Binding Modules (CBM) in 4 proteins

GH1
  ACJ25W_00885 [YDF11239.1]
  ACJ25W_07810 [YDF10743.1]
GH2
  ACJ25W_08765 [YDF10911.1]
GH13
  ACJ25W_06095 [YDF10427.1]
  ACJ25W_09225 [YDF10988.1]
GH25
  ACJ25W_07845 [YDF10750.1]
  ACJ25W_09215 (fragment) [YDF10986.1]
GH32
  ACJ25W_09235 [YDF10990.1]
GH36
  ACJ25W_09245 [YDF10992.1]
GH73
  ACJ25W_07940 [YDF10768.1]
  ACJ25W_02785 [YDF11549.1]
GH73+CBM50+CBM50+CBM50+CBM50+CBM50
  ACJ25W_07310 [YDF10649.1]
GH170
  ACJ25W_05265 [YDF10277.1]
GHnc
  ACJ25W_06990 (MltG) [YDF10591.1]
GT2
  ACJ25W_06315 (fragment) [YDF12002.1]
  ACJ25W_06320 (fragment) [YDF10469.1]
  ACJ25W_08040 [YDF10786.1]
  ACJ25W_07750 [YDF10732.1]
  ACJ25W_07685 [YDF12015.1]
GT4
  ACJ25W_06130 [YDF10434.1]
  ACJ25W_02410 [YDF11487.1]
  ACJ25W_08045 [YDF10787.1]
GT8+GT8
  ACJ25W_00745 [YDF11949.1]
  ACJ25W_07495 [YDF10684.1]
GT26
  ACJ25W_08020 [YDF10782.1]
GT28
  ACJ25W_03775 (MurG) [YDF11728.1]
GT51
  ACJ25W_04610 [YDF11890.1]
  ACJ25W_03150 [YDF11615.1]
  ACJ25W_02035 [YDF11442.1]
GT113
  ACJ25W_07680 [YDF10720.1]
GT119
  ACJ25W_05415 [YDF10305.1]
  ACJ25W_05655 [YDF10348.1]
GT127
  ACJ25W_07690 [YDF10721.1]
CE4
  ACJ25W_09325 [YDF11008.1]
CE9
  ACJ25W_08100 (NagA) [YDF10796.1]
CEnc
  ACJ25W_00675 [YDF11947.1]
CBM50
  ACJ25W_05910 [YDF10396.1]
  ACJ25W_05125 [YDF10252.1]
  ACJ25W_05860 [YDF10388.1]

This is Latilactobacillus sakei R238.